Fatty acid biosynthesis in Acinetobacter equi

Class: Lipid metabolism. Proteins placed by automatic annotation (unreviewed entries).

Member: enoyl-[acyl-carrier-protein] reductase (NADH) (EC 1.3.1.9). Genes: AOY20_01610 (A0A0N9VAT0)
  a 2,3-saturated acyl-[ACP] + NAD(+) = a (2E)-enoyl-[ACP] + NADH + H(+) [RHEA:10240]
Member: 3-oxoacyl-[acyl-carrier-protein] reductase (EC 1.1.1.100). Genes: AOY20_07665 (A0A0N7GXR1)
  a (3R)-hydroxyacyl-[ACP] + NADP(+) = a 3-oxoacyl-[ACP] + NADPH + H(+) [RHEA:17397]
Member: beta-ketoacyl-[acyl-carrier-protein] synthase I (EC 2.3.1.41). Genes: AOY20_06915 (A0A0N9V7X9)
  a fatty acyl-[ACP] + malonyl-[ACP] + H(+) = a 3-oxoacyl-[ACP] + holo-[ACP] + CO2 [RHEA:22836]
  (3Z)-decenoyl-[ACP] + malonyl-[ACP] + H(+) = 3-oxo-(5Z)-dodecenoyl-[ACP] + holo-[ACP] + CO2 [RHEA:54940]
Other members. Genes: AOY20_10425 (A0A0N9V9G4), acpP (AOY20_06315, A0A0N9VDH9), AOY20_06370 (A0A0N9VDI4), acpP (AOY20_07670, A0A0N9VE56), AOY20_06385 (A0A0N9VVN6), AOY20_09670 (A0A0N9VX29)
